Organism: Magnolia biondii
Source: MapMan bin assignment (PLAZA 5.0)

ARF-GTPase (2):
MBI11_g24965_MAGBIO, MBI14_g37768_MAGBIO

ARF-GTPase guanyl-nucleotide exchange (5):
MBI01_g28405_MAGBIO, MBI05_g03446_MAGBIO, MBI04_g32242_MAGBIO, MBI13_g05971_MAGBIO, MBI01_g11792_MAGBIO

ARF-GTPase activation (7):
MBI02_g20988_MAGBIO, MBI02_g35912_MAGBIO, MBI05_g10362_MAGBIO, MBI06_g28667_MAGBIO, MBI07_g07337_MAGBIO, MBI14_g24318_MAGBIO, MBI18_g11290_MAGBIO

MapMan bin: Vesicle trafficking > post-Golgi trafficking > coat protein recruiting
Identifier: 22.3.2
Parent bin: Vesicle trafficking > post-Golgi trafficking
Child terms with annotated genes: Vesicle trafficking > post-Golgi trafficking > coat protein recruiting > ARF-GTPase (2); Vesicle trafficking > post-Golgi trafficking > coat protein recruiting > ARF-GTPase guanyl-nucleotide exchange (5); Vesicle trafficking > post-Golgi trafficking > coat protein recruiting > ARF-GTPase activation (7)
